Organism: Paraburkholderia graminis C4D1M. Proteins placed by automatic annotation (unreviewed entries).

Sub-pathway: phosphatidylglycerol from CDP-diacylglycerol
Step 2 of 2: phosphatidylglycerophosphatase (EC 3.1.3.27). Genes: BgramDRAFT_5312 (B1G7I6)
  a 1,2-diacyl-sn-glycero-3-phospho-(1'-sn-glycero-3'-phosphate) + H2O = a 1,2-diacyl-sn-glycero-3-phospho-(1'-sn-glycerol) + phosphate [RHEA:33751]

Pathway: phosphatidylglycerol biosynthesis (phospholipid metabolism) in Paraburkholderia graminis C4D1M.
